L-phenylalanine degradation in Sphingomonas endophytica

Class: Amino-acid degradation. Proteins placed by automatic annotation (unreviewed entries).

Sub-pathway: acetoacetate and fumarate from L-phenylalanine
Step 1 of 6: phenylalanine 4-monooxygenase (EC 1.14.16.1). Genes: NS334_00580 (A0A147IAC2)
  (6R)-L-erythro-5,6,7,8-tetrahydrobiopterin + L-phenylalanine + O2 = (4aS,6R)-4a-hydroxy-L-erythro-5,6,7,8-tetrahydrobiopterin + L-tyrosine [RHEA:20273]
Step 4 of 6: homogentisate 1,2-dioxygenase (EC 1.13.11.5). Genes: hmgA (NS334_00570, A0A147IA28)
  homogentisate + O2 = 4-maleylacetoacetate + H(+) [RHEA:15449]
